Fluorobenzoate degradation in uncultured Gardnerella sp.
Subsystem of 293424.21 (emmamglass/bacterialvaginosis_interactions), a genome-scale metabolic model of uncultured Gardnerella sp.. It holds 3 reactions and 3 genes.
The model file names no subsystems; reactions are grouped by the subsystem or pathway that their identifiers have in BiGG, VMH, KEGG or MetaCyc, so a group may be only a fragment of its pathway.
Gene identifiers with a prefix, such as bfd:NCTC4823_00647, appear to be sequence matches in KEGG and can belong to other species.

1. 4-fluoromuconolactone lyase (decyclizing), EC 5.5.1.1
   4-Fluoromuconolactone → 3-Fluoro-cis,cis-muconate + H+  (cytosol)
   Genes: bfd:NCTC4823_00647

2. 5-fluoromuconolactone lactonohydrolase, EC 3.1.1.45
   5-Fluoromuconolactone + H2O ⇌ F- + 2 H+ + Maleylacetate  (cytosol)
   Genes: lgl:AO203_08880 or llu:AKJ09_01258

3. 4-fluoromuconolactone lactonohydrolase, EC 3.1.1.45
   H2O + 4-Fluoromuconolactone ⇌ 2 H+ + F- + Maleylacetate  (cytosol)
   Genes: lgl:AO203_08880 or llu:AKJ09_01258